Organism: Brachyspira suanatina. Proteins placed by automatic annotation (unreviewed entries).

Other members. Genes: BRSU_1807 (A0A0G4K7Z8)

Pathway: alginate biosynthesis (glycan biosynthesis) in Brachyspira suanatina.
